Gut microbiome atlas model msp_0917: Butanoate metabolism
Organism: unclassified Clostridiales 5 (metagenomic species pangenome msp_0917)
9 reactions.
The model file names no subsystems; reactions are grouped by the subsystem or pathway that their identifiers have in BiGG, VMH, KEGG or MetaCyc, so a group may be only a fragment of its pathway.

1. Butanoyl-CoA:orthophosphate butanoyltransferase, EC 2.3.1.19
   Phosphate + H+ + Butyryl-CoA <=> CoA + Butanoylphosphate  (cytosol)

2. ATP:butyrate 1-phosphotransferase, EC 2.7.2.7
   ADP + Butanoylphosphate => ATP + H+ + Butyrate  (cytosol)

3. 4-Hydroxybutanoate:NAD+ oxidoreductase, EC 1.1.1.61
   NADH + H+ + 4-Oxobutanoate => NAD + 4-Hydroxybutanoate  (cytosol)

4. acetyl-CoA: 4-hydroxybutanoate CoA transferase, EC 2.8.3.-
   Acetyl-CoA + 4-Hydroxybutanoate <=> Acetate + 4-Hydroxybutyryl-CoA  (cytosol)

5. 4-hydroxybutyryl-CoA dehydratase, EC 4.2.1.120
   4-Hydroxybutyryl-CoA <=> H2O + 3-Butenoyl-CoA  (cytosol)

6. Vinylacetyl-CoA delta3-delta2-isomerase, EC 5.3.3.3
   3-Butenoyl-CoA <=> Crotonyl-CoA  (cytosol)

7. (R,R)-Butane-2,3-diol:NAD+ oxidoreductase, EC 1.1.1.4
   NAD + BDOH <=> NADH + H+ + ACTN  (cytosol)

8. (S,S)-Butane-2,3-diol:NAD+ oxidoreductase, EC 1.1.1.76
   NADH + H+ + ACTN => NAD + (S,S)-2,3-Butanediol  (cytosol)

9. 3-Butyn-1-al:NAD+ oxidoreductase, EC 1.2.1.3
   H2O + NAD + 3-Butyn-1-al => NADH + 2 H+ + 3-Butynoate  (cytosol)